# Cytoskeleton organisation > nuclear dynamics > nuclear shape determination

Organism: Elaeis guineensis
Source: MapMan bin assignment (PLAZA 5.0)

Cytoskeleton organisation > nuclear dynamics > nuclear shape determination > lamin-like protein (CRWN) (4):
p5.00_sc00029_p0072, p5.00_sc00030_p0068, p5.00_sc00061_p0072, p5.00_sc00063_p0077

Cytoskeleton organisation > nuclear dynamics > nuclear shape determination > CRWN-interacting protein (KAKU4) (3):
- p5.00_sc00019_p0165
- p5.00_sc00020_p0077
- p5.00_sc00042_p0099

Cytoskeleton organisation > nuclear dynamics > nuclear shape determination > regulatory factor (NEAP) (2):
- p5.00_sc00542_p0003
- p5.00_sc00188_p0010

Cytoskeleton organisation > nuclear dynamics > nuclear shape determination > regulatory factor (SUN3/4/5) (3):
- p5.00_sc00049_p0167
- p5.00_sc00068_p0104
- p5.00_sc00263_p0021

Identifier: 20.4.3
Parent bin: Cytoskeleton organisation > nuclear dynamics
Child terms with annotated genes: Cytoskeleton organisation > nuclear dynamics > nuclear shape determination > lamin-like protein (CRWN) (4); Cytoskeleton organisation > nuclear dynamics > nuclear shape determination > CRWN-interacting protein (KAKU4) (3); Cytoskeleton organisation > nuclear dynamics > nuclear shape determination > regulatory factor (NEAP) (2); Cytoskeleton organisation > nuclear dynamics > nuclear shape determination > regulatory factor (SUN3/4/5) (3)
